GMP biosynthesis in Microbacterium aurum

Class: Purine metabolism. Proteins placed by automatic annotation (unreviewed entries).

Sub-pathway: GMP from XMP (L-Gln route)
Step 1 of 1: GMP synthase (glutamine-hydrolyzing) (EC 6.3.5.2). Genes: guaA (BOH66_13665, A0A1P8UAQ2)
  XMP + L-glutamine + ATP + H2O = GMP + L-glutamate + AMP + diphosphate + 2 H(+) [RHEA:11680]
